Heme O biosynthesis in Roseicyclus mahoneyensis

Class: Porphyrin-containing compound metabolism. Proteins placed by automatic annotation (unreviewed entries).

Sub-pathway: heme O from protoheme
Step 1 of 1: heme o synthase (EC 2.5.1.141). Genes: ctaB (C7455_104336, A0A316GL06)
  heme b + (2E,6E)-farnesyl diphosphate + H2O = Fe(II)-heme o + diphosphate [RHEA:28070]
